Pathway: Protein export - Peribacillus asahii
KEGG pathway pasa03060
Organism: Peribacillus asahii (Prokaryotes > Bacteria > Bacilli > Peribacillus)
The steps and any description are KEGG's general ones. This genome's genes are matched to them by orthology.
Class: Genetic Information Processing > Folding, sorting and degradation

Genes
secY (BAOM_0157): preprotein translocase subunit SecY [K03076]
secE (BAOM_0121): preprotein translocase subunit SecE [K03073]
secG (BAOM_4574): preprotein translocase subunit SecG [K03075]
secDF (BAOM_3931): preprotein translocase subunit SecD [K12257]
yajC (BAOM_3937): preprotein translocase subunit YajC [K03210]
yidC (BAOM_5125): OxaA-like protein precursor [K03217]
yidC (BAOM_1425): OxaA precursor OxaA precursor [K03217]
secA (BAOM_4671): preprotein translocase subunit SecA [K03070; EC 7.4.2.8]
secA (BAOM_4727): preprotein translocase subunit SecA [K03070; EC 7.4.2.8]
BAOM_1634: signal recognition particle [K03106; EC 3.6.5.4]
ftsY (BAOM_1624): cell division protein FtsY [K03110]
arsA (BAOM_1825): arsenic ABC transporter ATPase [K01551; EC 7.3.2.7, 7.3.-.-]
tatA (BAOM_0400): preprotein translocase subunit TatA [K03116]
BAOM_1967: hypothetical protein [K03116]
BAOM_2457: hypothetical protein [K03116]
tatA (BAOM_3365): preprotein translocase subunit TatA [K03116]
tatC (BAOM_0401): preprotein translocase subunit TatC [K03118]
tatC (BAOM_3364): preprotein translocase subunit TatC [K03118]
lepB (BAOM_1641): signal peptidase I [K03100; EC 3.4.21.89]
lepB (BAOM_4160): signal peptidase I [K03100; EC 3.4.21.89]
lspA (BAOM_1581): peptidase A8 [K03101; EC 3.4.23.36]
